Transport in Tistlia consotensis USBA 355
Subsystem of EMBL GEMs Tistlia consotensis USBA 355, a genome-scale metabolic model of Tistlia consotensis USBA 355. It holds 76 reactions and 111 genes.
The model file names no subsystems; reactions are grouped by the subsystem or pathway that their identifiers have in BiGG, VMH, KEGG or MetaCyc, so a group may be only a fragment of its pathway.

1. 2 Phosphoglycolate transport inout via proton symport
   H+ [extracellular space] + 2-Phosphoglycolate [extracellular space] <=> 2-Phosphoglycolate [cytosol] + H+ [cytosol]

2. 4-hydroxy-L-threonine transport
   4-Hydroxy-L-threonine [extracellular space] <=> 4-Hydroxy-L-threonine [periplasm]
   Genes: WP_085122755.1

3. Acetoin transport via ABC system
   ATP [cytosol] + H2O [cytosol] + R Acetoin [extracellular space] => ADP [cytosol] + H+ [cytosol] + Phosphate [cytosol] + R Acetoin [cytosol]

4. Adenosine transport in via proton symport
   Adenosine [extracellular space] + H+ [extracellular space] => Adenosine [cytosol] + H+ [cytosol]
   Genes: WP_085126602.1

5. L-alanine transport via ABC system
   ATP [cytosol] + H2O [cytosol] + L-Alanine [extracellular space] => ADP [cytosol] + L-Alanine [cytosol] + H+ [cytosol] + Phosphate [cytosol]
   Genes: (WP_085121645.1 and WP_085124131.1 and WP_085124132.1 and WP_085124136.1 and WP_085124230.1) or (WP_085122799.1 and WP_085122800.1 and WP_085122801.1 and WP_085124402.1 and WP_085125928.1)

6. L-arabinose transport via proton symport
   L-Arabinose [extracellular space] + H+ [extracellular space] <=> L-Arabinose [cytosol] + H+ [cytosol]
   Genes: WP_085122336.1

7. Calcium efflux  via ABC system, EC 3.6.3, 3.6.3.8
   ATP [cytosol] + Calcium [cytosol] + H2O [cytosol] => ADP [cytosol] + H+ [cytosol] + Phosphate [cytosol] + Calcium [extracellular space]
   Genes: WP_085121811.1

8. Cadminum transport out via antiport
   Cadmium [cytosol] + H+ [extracellular space] + Potassium [extracellular space] => H+ [cytosol] + Potassium [cytosol] + Cadmium [extracellular space]
   Genes: WP_085123144.1

9. Choline transport via ABC system
   ATP [cytosol] + H2O [cytosol] + Choline [extracellular space] => ADP [cytosol] + Choline [cytosol] + H+ [cytosol] + Phosphate [cytosol]
   Genes: WP_085120502.1 and WP_085120504.1 and WP_085120505.1 and WP_085120506.1

10. Choline sulfate transport in via ABC system
   ATP [cytosol] + H2O [cytosol] + Choline sulfate [extracellular space] => ADP [cytosol] + H+ [cytosol] + Phosphate [cytosol] + Choline sulfate [cytosol]
   Genes: WP_085120502.1 and WP_085120504.1 and WP_085120505.1 and WP_085120506.1

11. L-carnitine transport via ABC system
   ATP [cytosol] + H2O [cytosol] + L-Carnitine [extracellular space] => ADP [cytosol] + L-Carnitine [cytosol] + H+ [cytosol] + Phosphate [cytosol]
   Genes: WP_085120502.1 and WP_085120504.1 and WP_085120505.1 and WP_085120506.1

12. Chromate transport out via proton antiport
   H+ [extracellular space] + Chromate [cytosol] => H+ [cytosol] + Chromate [extracellular space]

13. Crotonobetaine transport in via ABC system
   ATP [cytosol] + H2O [cytosol] + Crotonobetaine [extracellular space] => ADP [cytosol] + Crotonobetaine [cytosol] + H+ [cytosol] + Phosphate [cytosol]
   Genes: WP_085120502.1 and WP_085120504.1 and WP_085120505.1 and WP_085120506.1

14. Copper export via ATPase, EC 3.6.3.4
   ATP [cytosol] + Cu2+ [cytosol] + H2O [cytosol] => ADP [cytosol] + H+ [cytosol] + Phosphate [cytosol] + Cu2+ [extracellular space]
   Genes: WP_085120689.1 or WP_085123154.1 or WP_085123162.1

15. Cytidine transport in via proton symport
   Cytidine [extracellular space] + H+ [extracellular space] => Cytidine [cytosol] + H+ [cytosol]
   Genes: WP_085126602.1

16. Diacetyl transport out via proton antiport
   H+ [extracellular space] + Diacetyl [cytosol] => H+ [cytosol] + Diacetyl [extracellular space]

17. Dodecanoate transport via proton symport
   Dodecanoate (n-C12:0) [periplasm] + H+ [periplasm] => Dodecanoate (n-C12:0) [cytosol] + H+ [cytosol]
   Genes: WP_085122831.1

18. Dipeptide transport via ABC system  cgly
   ATP [cytosol] + H2O [cytosol] + Cys-Gly [extracellular space] => ADP [cytosol] + Cys-Gly [cytosol] + H+ [cytosol] + Phosphate [cytosol]
   Genes: WP_085121048.1 and WP_085121665.1 and WP_085121779.1 and WP_085124613.1

19. D-serine transport via proton symport
   H+ [extracellular space] + D-Serine [extracellular space] <=> H+ [cytosol] + D-Serine [cytosol]

20. 1-deoxy-d-xyluose transport
   1-deoxy-D-xylulose [extracellular space] <=> 1-deoxy-D-xylulose [periplasm]
   Genes: WP_085122755.1

21. Ethanolamine transport inout via proton symport
   Ethanolamine [extracellular space] + H+ [extracellular space] => Ethanolamine [cytosol] + H+ [cytosol]
   Genes: WP_085124837.1

22. Iron (II) transport via ABC system
   ATP [cytosol] + H2O [cytosol] + Fe2+ [extracellular space] => ADP [cytosol] + Fe2+ [cytosol] + H+ [cytosol] + Phosphate [cytosol]
   Genes: WP_085123911.1 and WP_085124787.1

23. Iron (III) transport via ABC system, EC 3.6.3.30
   ATP [cytosol] + H2O [cytosol] + Fe3+ [extracellular space] => ADP [cytosol] + Fe3+ [cytosol] + H+ [cytosol] + Phosphate [cytosol]
   Genes: WP_085123911.1 and WP_085124787.1

24. Ferric iron uptake, plasma membrane
   Fe3+ [extracellular space] => Fe3+ [cytosol]
   Genes: WP_085121102.1 and WP_085121103.1 and WP_085123089.1

25. D-fructose transport via PEP:Pyr PTS
   Phosphoenolpyruvate [cytosol] + D-Fructose [extracellular space] => D-Fructose 1-phosphate [cytosol] + Pyruvate [cytosol]
   Genes: WP_085120886.1

26. D-galactonate transport via proton symport, reversible
   D-Galactonate [extracellular space] + H+ [extracellular space] <=> D-Galactonate [cytosol] + H+ [cytosol]
   Genes: WP_085124157.1

27. D galactose transport in via proton symport
   D-Galactose [extracellular space] + H+ [extracellular space] => D-Galactose [cytosol] + H+ [cytosol]
   Genes: WP_085122336.1

28. Galactitol transport via PEP:Pyr PTS
   Phosphoenolpyruvate [cytosol] + Galactitol [extracellular space] => Galactitol 1-phosphate [cytosol] + Pyruvate [cytosol]

29. Gamma butyrobetaine transport in via ABC system
   ATP [cytosol] + H2O [cytosol] + Gamma-butyrobetaine [extracellular space] => ADP [cytosol] + Gamma-butyrobetaine [cytosol] + H+ [cytosol] + Phosphate [cytosol]
   Genes: WP_085120502.1 and WP_085120504.1 and WP_085120505.1 and WP_085120506.1

30. D-glucose transport via ABC system, EC 3.6.3.17
   ATP [cytosol] + H2O [cytosol] + D-Glucose [extracellular space] => ADP [cytosol] + D-Glucose [cytosol] + H+ [cytosol] + Phosphate [cytosol]
   Genes: WP_085123673.1 and WP_085123761.1 and WP_085124730.1

31. L-glutamate transport via ABC system, EC 3.6.3.21
   ATP [cytosol] + H2O [cytosol] + L-Glutamate [extracellular space] => ADP [cytosol] + L-Glutamate [cytosol] + H+ [cytosol] + Phosphate [cytosol]
   Genes: WP_085120461.1 and WP_085122896.1

32. Glycine transport via ABC system
   ATP [cytosol] + H2O [cytosol] + Glycine [periplasm] => ADP [cytosol] + Glycine [cytosol] + H+ [cytosol] + Phosphate [cytosol]
   Genes: WP_085121677.1 and WP_085121678.1 and WP_085121679.1 and WP_085121717.1

33. Glycine betaine transport via ABC system
   ATP [cytosol] + H2O [cytosol] + Glycine betaine [extracellular space] => ADP [cytosol] + Glycine betaine [cytosol] + H+ [cytosol] + Phosphate [cytosol]
   Genes: (WP_085122656.1 and WP_085123571.1 and WP_085123573.1) or (WP_085120502.1 and WP_085120504.1 and WP_085120505.1 and WP_085120506.1)

34. Glycine betaine transport via proton symport, reversible
   Glycine betaine [extracellular space] + H+ [extracellular space] <=> Glycine betaine [cytosol] + H+ [cytosol]

35. Sn-Glycerol 3-phosphate transport via ABC system, EC 3.6.3.20
   ATP [cytosol] + H2O [cytosol] + Glycerol 3-phosphate [extracellular space] => ADP [cytosol] + Glycerol 3-phosphate [cytosol] + H+ [cytosol] + Phosphate [cytosol]
   Genes: (WP_085125769.1 and WP_085125770.1 and WP_085125781.1) or (WP_085120990.1 and WP_085120991.1 and WP_085120992.1 and WP_085120993.1)

36. L-gulonate transport
   L-gulonate [extracellular space] <=> L-gulonate [periplasm]
   Genes: WP_085122755.1

37. Hexadecanoate transport via proton symport
   H+ [periplasm] + Hexadecanoate (n-C16:0) [periplasm] => H+ [cytosol] + Hexadecanoate (n-C16:0) [cytosol]
   Genes: WP_085126128.1

38. Hexanesulfonate transport via ABC system
   ATP [cytosol] + H2O [cytosol] + Hexanesulfonate [extracellular space] => ADP [cytosol] + H+ [cytosol] + Phosphate [cytosol] + Hexanesulfonate [cytosol]
   Genes: WP_085122857.1 and WP_085124301.1 and WP_085124357.1

39. L-isoleucine transport via ABC system
   ATP [cytosol] + H2O [cytosol] + L-Isoleucine [extracellular space] => ADP [cytosol] + H+ [cytosol] + L-Isoleucine [cytosol] + Phosphate [cytosol]
   Genes: (WP_085121645.1 and WP_085124131.1 and WP_085124132.1 and WP_085124136.1 and WP_085124230.1) or (WP_085122799.1 and WP_085122800.1 and WP_085122801.1 and WP_085124402.1 and WP_085125928.1)

40. Inositol transport in via proton symport
   H+ [extracellular space] + Myo-Inositol [extracellular space] <=> H+ [cytosol] + Myo-Inositol [cytosol]

41. Potassium ABC transporter, EC 3.6.3.12
   ATP [cytosol] + H2O [cytosol] + Potassium [extracellular space] => ADP [cytosol] + H+ [cytosol] + Potassium [cytosol] + Phosphate [cytosol]
   Genes: WP_085121698.1 and WP_085127363.1 and WP_085127420.1

42. Potassium transport via uniport (facilitated diffusion)
   Potassium [extracellular space] => Potassium [cytosol]
   Genes: WP_085121328.1

43. L-leucine transport via ABC system
   ATP [cytosol] + H2O [cytosol] + L-Leucine [extracellular space] => ADP [cytosol] + H+ [cytosol] + L-Leucine [cytosol] + Phosphate [cytosol]
   Genes: (WP_085121645.1 and WP_085124131.1 and WP_085124132.1 and WP_085124136.1 and WP_085124230.1) or (WP_085122580.1 and WP_085122799.1 and WP_085122800.1 and WP_085122801.1 and WP_085124402.1) or (WP_085122799.1 and WP_085122800.1 and WP_085122801.1 and WP_085124402.1 and WP_085125928.1)

44. L lysine transport out via proton antiport reversible
   L-Lysine [cytosol] + H+ [extracellular space] => H+ [cytosol] + L-Lysine [extracellular space]
   Genes: WP_085123529.1

45. D malate transport in via proton symport
   H+ [extracellular space] + D-Malate [extracellular space] => H+ [cytosol] + D-Malate [cytosol]

46. Maltose transport via ABC system, EC 3.6.3.19
   ATP [cytosol] + H2O [cytosol] + Maltose [extracellular space] => ADP [cytosol] + H+ [cytosol] + Maltose [cytosol] + Phosphate [cytosol]
   Genes: WP_085123673.1 and WP_085123761.1 and WP_085124730.1

47. MALTHPabc
   ATP [cytosol] + H2O [cytosol] + Maltoheptaose [extracellular space] => ADP [cytosol] + H+ [cytosol] + Maltoheptaose [cytosol] + Phosphate [cytosol]
   Genes: WP_085123673.1 and WP_085123761.1 and WP_085124730.1

48. Magnesium transport in/out via permease (no H+)
   Magnesium [extracellular space] => Magnesium [cytosol]
   Genes: WP_085124251.1 or WP_085125296.1

49. Methanesulfonate transport via ABC system
   ATP [cytosol] + H2O [cytosol] + Methanesulfonate [extracellular space] => ADP [cytosol] + H+ [cytosol] + Methanesulfonate [cytosol] + Phosphate [cytosol]
   Genes: WP_085122857.1 and WP_085124301.1 and WP_085124357.1

50. Ammonia ireversible transport (periplasm)
   H+ [periplasm] + Ammonium [periplasm] => H+ [cytosol] + Ammonium [cytosol]
   Genes: WP_085121940.1

51. Nickel transport via ABC system, EC 3.6.3.24
   ATP [cytosol] + H2O [cytosol] + Nickel [extracellular space] => ADP [cytosol] + H+ [cytosol] + Nickel [cytosol] + Phosphate [cytosol]

52. O-antigen unit (O5) translocase
   H+ [periplasm] + Undecaprenyl diphosphate galactose-rhamnose-mannose-abequose-acetyl [cytosol] => H+ [cytosol] + Undecaprenyl diphosphate galactose-rhamnose-mannose-abequose-acetyl [periplasm]

53. O-antigen unit (O5) translocase
   Undecaprenyl diphosphate galactose-rhamnose-mannose-abequose-acetyl [periplasm] => Undecaprenyl diphosphate galactose-rhamnose-mannose-abequose-acetyl [extracellular space]

54. Octadecanoate transport via proton symport
   H+ [periplasm] + Octadecanoate (n-C18:0) [periplasm] => H+ [cytosol] + Octadecanoate (n-C18:0) [cytosol]
   Genes: WP_085121182.1

55. Octadecenoate transport via proton symport
   H+ [periplasm] + Octadecenoate (n-C18:1) [periplasm] => H+ [cytosol] + Octadecenoate (n-C18:1) [cytosol]
   Genes: WP_085121182.1

56. Pdima translocase
   Phthiocerol dimycocerosate A (Mtb) [cytosol] => Phthiocerol dimycocerosate A (Mtb) [extracellular space]

57. Phosphate transport via ABC system, EC 3.6.3.27
   ATP [cytosol] + H2O [cytosol] + Phosphate [extracellular space] => ADP [cytosol] + H+ [cytosol] + 2 Phosphate [cytosol]
   Genes: WP_085122721.1 and WP_085122722.1 and WP_085122723.1 and WP_085122724.1

58. Phosphate transport in/out via three Na+ symporter
   3 Sodium [extracellular space] + Phosphate [extracellular space] => 3 Sodium [cytosol] + Phosphate [cytosol]
   Genes: WP_085121812.1 or WP_085122033.1

59. L-proline transport via ABC system
   ATP [cytosol] + H2O [cytosol] + L-Proline [extracellular space] => ADP [cytosol] + H+ [cytosol] + Phosphate [cytosol] + L-Proline [cytosol]
   Genes: (WP_085122654.1 and WP_085122655.1 and WP_085122656.1) or (WP_085122656.1 and WP_085123571.1 and WP_085123573.1)

60. Putrescine transport via ABC system, EC 3.6.3.31
   ATP [cytosol] + H2O [cytosol] + Putrescine [extracellular space] => ADP [cytosol] + H+ [cytosol] + Phosphate [cytosol] + Putrescine [cytosol]
   Genes: (WP_085120578.1 and WP_085123690.1 and WP_085123691.1 and WP_085124440.1) or (WP_085121124.1 and WP_085122206.1 and WP_085123690.1 and WP_085123693.1) or (WP_085121451.1 and WP_085122154.1 and WP_085123692.1 and WP_085125269.1) or (WP_085123690.1 and WP_085123693.1 and WP_085125268.1 and WP_085125269.1) or (WP_085124447.1 and WP_085124448.1 and WP_085124449.1 and WP_085124450.1)

61. Agmatine/putrescine antiporter (periplasm)
   Putrescine [cytosol] + Agmatine [periplasm] <=> Agmatine [cytosol] + Putrescine [periplasm]

62. D-ribose transport via ABC system, EC 3.6.3.17
   ATP [cytosol] + H2O [cytosol] + D-Ribose [extracellular space] => ADP [cytosol] + H+ [cytosol] + Phosphate [cytosol] + D-Ribose [cytosol]
   Genes: (WP_085123673.1 and WP_085123761.1 and WP_085124730.1) or (WP_085124748.1 and WP_085124749.1 and WP_085124750.1 and WP_085124751.1)

63. Sulfate transport in via proton symport
   H+ [extracellular space] + Sulfate [extracellular space] => H+ [cytosol] + Sulfate [cytosol]
   Genes: WP_085125446.1

64. Spermidine transport via ABC system, EC 3.6.3.31
   ATP [cytosol] + H2O [cytosol] + Spermidine [extracellular space] => ADP [cytosol] + H+ [cytosol] + Phosphate [cytosol] + Spermidine [cytosol]
   Genes: (WP_085120578.1 and WP_085123690.1 and WP_085123691.1 and WP_085124440.1) or (WP_085121124.1 and WP_085122206.1 and WP_085123690.1 and WP_085123693.1) or (WP_085121451.1 and WP_085122154.1 and WP_085123692.1 and WP_085125269.1) or (WP_085124447.1 and WP_085124448.1 and WP_085124449.1 and WP_085124450.1)

65. Sulfur diffusion
   Sulfur [extracellular space] <=> Sulfur [cytosol]
   Genes: none (spontaneous)

66. Tartrate/succinate antiporter
   Succinate [cytosol] + L-tartrate [extracellular space] <=> L-tartrate [cytosol] + Succinate [extracellular space]

67. Taurine transport via ABC system, EC 3.6.3.36
   ATP [cytosol] + H2O [cytosol] + Taurine [extracellular space] => ADP [cytosol] + H+ [cytosol] + Phosphate [cytosol] + Taurine [cytosol]
   Genes: WP_085122857.1 and WP_085124301.1 and WP_085124357.1

68. Thymidine transport in via proton symport
   H+ [extracellular space] + Thymidine [extracellular space] => H+ [cytosol] + Thymidine [cytosol]
   Genes: WP_085126602.1

69. Trehalose  transport via ABC system
   ATP [cytosol] + H2O [cytosol] + Trehalose [extracellular space] => ADP [cytosol] + H+ [cytosol] + Phosphate [cytosol] + Trehalose [cytosol]
   Genes: WP_085123673.1 and WP_085123761.1 and WP_085124730.1

70. Tetradecanoate transport via proton symport
   H+ [periplasm] + Tetradecanoate (n-C14:0) [periplasm] => H+ [cytosol] + Tetradecanoate (n-C14:0) [cytosol]
   Genes: WP_085122831.1

71. L-valine transport via ABC system
   ATP [cytosol] + H2O [cytosol] + L-Valine [extracellular space] => ADP [cytosol] + H+ [cytosol] + Phosphate [cytosol] + L-Valine [cytosol]
   Genes: (WP_085121645.1 and WP_085124131.1 and WP_085124132.1 and WP_085124136.1 and WP_085124230.1) or (WP_085122799.1 and WP_085122800.1 and WP_085122801.1 and WP_085124402.1 and WP_085125928.1)

72. D-xylose transport via ABC system
   ATP [cytosol] + H2O [cytosol] + D-Xylose [extracellular space] => ADP [cytosol] + H+ [cytosol] + Phosphate [cytosol] + D-Xylose [cytosol]
   Genes: (WP_085123258.1 and WP_085124758.1 and WP_085124759.1) or (WP_085123673.1 and WP_085123761.1 and WP_085124730.1) or (WP_085126166.1 and WP_085126169.1 and WP_085126662.1) or (WP_085120477.1 and WP_085121925.1 and WP_085122020.1 and WP_085122929.1 and WP_085123682.1)

73. D-xylose transport in via proton symport
   H+ [extracellular space] + D-Xylose [extracellular space] => H+ [cytosol] + D-Xylose [cytosol]
   Genes: WP_085122336.1

74. Zinc transport out via antiport
   Zinc [cytosol] + H+ [extracellular space] + Potassium [extracellular space] => H+ [cytosol] + Potassium [cytosol] + Zinc [extracellular space]
   Genes: WP_085123144.1

75. Cobalt transport via ABC system
   ATP [cytosol] + H2O [cytosol] + Co2+ [extracellular space] => ADP [cytosol] + Co2+ [cytosol] + H+ [cytosol] + Phosphate [cytosol]
   Genes: WP_085123238.1 and WP_085123239.1 and WP_085123240.1

76. Cobalt (Co+2) transport via diffusion (extracellular to cytoplasm)
   Co2+ [cytosol] <=> Co2+ [extracellular space]
   Genes: WP_085125296.1